Organism: Dehalogenimonas alkenigignens. Proteins placed by automatic annotation (unreviewed entries).

Sub-pathway: alpha-ribazole from 5,6-dimethylbenzimidazole
Step 1 of 2: nicotinate-nucleotide--dimethylbenzimidazole phosphoribosyltransferase (EC 2.4.2.21). Genes: cobT (DEALK_14440, A0A0W0GJ36)
  5,6-dimethylbenzimidazole + nicotinate beta-D-ribonucleotide = alpha-ribazole 5'-phosphate + nicotinate + H(+) [RHEA:11196]

Pathway: alpha-ribazole biosynthesis (nucleoside biosynthesis) in Dehalogenimonas alkenigignens.
